5,6,7,8-tetrahydromethanopterin biosynthesis in Halorubrum cibi

Class: Cofactor biosynthesis. Proteins placed by automatic annotation (unreviewed entries).

Member: GTP cyclohydrolase IV (EC 3.5.4.39). Genes: mptA (SAMN06264867_101514, A0A521B1G7)
  GTP + H2O = 7,8-dihydroneopterin 2',3'-cyclic phosphate + formate + diphosphate + H(+) [RHEA:25860]
